Butanoate metabolism in Vibrio halioticoli
Subsystem of 71388.4 (emmamglass/ProbioticsAndWomensHealth), a genome-scale metabolic model of Vibrio halioticoli. It holds 7 reactions and 5 genes.
The model file names no subsystems; reactions are grouped by the subsystem or pathway that their identifiers have in BiGG, VMH, KEGG or MetaCyc, so a group may be only a fragment of its pathway.
Identifiers like vcc:FAZ90_04830 are KEGG genes, often of other species, which seem to stand in for this genome's matching genes.

1. butanal dehydrogenase (rxn34627_c), EC 1.2.1.10, 1.2.1.57, 1.2.1.87
   Butanal + NAD + CoA <-> NADH + H+ + Butyryl-CoA  (cytosol)
   Genes: vcc:FAZ90_04830

2. Butanoyl-CoA:acetate CoA-transferase (rxn00875_c), EC 2.8.3.8
   Butyryl-CoA + Acetate <-> Butyrate + Acetyl-CoA  (cytosol)
   Genes: nth:Nther_2247 or ipo:Ilyop_2115

3. Butanoyl-Coa:Phosphate Butanoyltransferase (rxn00871_c), EC 2.3.1.19
   Phosphate + Butyryl-CoA <-> Butanoylphosphate + CoA  (cytosol)
   Genes: gem:GM21_1110

4. (S,S)-Butane-2,3-diol:NAD+ oxidoreductase (rxn01686_c), EC 1.1.1.76
   (S,S)-2,3-Butanediol + NAD <-> NADH + H+ + ACTN  (cytosol)
   Genes: pob:LPB03_09570

5. Acetoin:NAD+ oxidoreductase (rxn01685_c), EC 1.1.1.-, 1.1.1.304, 1.1.1.5
   ACTN + NAD <-> DTYL + NADH + H+  (cytosol)
   Genes: pob:LPB03_09570

6. (R)-Acetoin:NAD+ oxidoreductase (rxn15373_c), EC 1.1.1.303
   (-)-acetoin + NAD <-> NADH + H+ + DTYL  (cytosol)
   Genes: pob:LPB03_09570

7. (R,R)-Butane-2,3-diol:NAD+ oxidoreductase (rxn02112_c), EC 1.1.1.4
   BDOH + NAD <-> NADH + H+ + ACTN  (cytosol)
   Genes: pob:LPB03_09570

Genes: nth:Nther_2247, ipo:Ilyop_2115, vcc:FAZ90_04830, pob:LPB03_09570, gem:GM21_1110